Fatty acid elongation - Moniliophthora perniciosa
KEGG pathway mpr00062
Organism: Moniliophthora perniciosa (Eukaryotes > Fungi > Basidiomycetes > Agaricomycetes)
The steps and any description are KEGG's general ones. This genome's genes are matched to them by orthology.
Class: Metabolism > Lipid metabolism

[Reactions]
(3S)-3-Hydroxyacyl-CoA <=> trans-2,3-Dehydroacyl-CoA. (3S)-3-Hydroxyacyl-CoA <=> trans-2,3-Dehydroacyl-CoA + H2O (R02685, EC 4.2.1.17). Catalysed by enoyl-CoA hydratase: MPER_08546.
(S)-Hydroxyhexanoyl-CoA <=> trans-Hex-2-enoyl-CoA. (S)-Hydroxyhexanoyl-CoA <=> trans-Hex-2-enoyl-CoA + H2O (R04749, EC 4.2.1.17). Catalysed by enoyl-CoA hydratase: MPER_08546.
(S)-3-Hydroxyoctanoyl-CoA <=> trans-Oct-2-enoyl-CoA. (S)-3-Hydroxyoctanoyl-CoA <=> trans-Oct-2-enoyl-CoA + H2O (R04746, EC 4.2.1.17). Catalysed by enoyl-CoA hydratase: MPER_08546.
(S)-Hydroxydecanoyl-CoA <=> trans-Dec-2-enoyl-CoA. (S)-Hydroxydecanoyl-CoA <=> trans-Dec-2-enoyl-CoA + H2O (R04744, EC 4.2.1.17). Catalysed by enoyl-CoA hydratase: MPER_08546.
(S)-3-Hydroxydodecanoyl-CoA <=> 2-trans-Dodecenoyl-CoA. (S)-3-Hydroxydodecanoyl-CoA <=> 2-trans-Dodecenoyl-CoA + H2O (R04170, EC 4.2.1.17). Catalysed by enoyl-CoA hydratase: MPER_08546.
(S)-3-Hydroxytetradecanoyl-CoA <=> trans-Tetradec-2-enoyl-CoA. (S)-3-Hydroxytetradecanoyl-CoA <=> trans-Tetradec-2-enoyl-CoA + H2O (R04740, EC 4.2.1.17). Catalysed by enoyl-CoA hydratase: MPER_08546.
(S)-3-Hydroxyhexadecanoyl-CoA <=> trans-Hexadec-2-enoyl-CoA. (S)-3-Hydroxyhexadecanoyl-CoA <=> trans-Hexadec-2-enoyl-CoA + H2O (R04738, EC 4.2.1.17). Catalysed by enoyl-CoA hydratase: MPER_08546.
